superpathway of L-isoleucine biosynthesis I

Organism: Sphagnum fallax
Source: SfallaxCyc enzyme list, placed on PMN pathways by enzyme name (computationally predicted pathway/genome database)

Identifier: PWY-3001
Pathway class: L-isoleucine Biosynthesis
Sub-pathways: L-isoleucine biosynthesis I (from threonine); L-threonine biosynthesis; L-homoserine biosynthesis; L-aspartate biosynthesis
Linked pathways: oxaloacetate -> TCA cycle I (prokaryotic)
Evidence in the reference record: computational

Summary (from the reference record of this pathway):
In AraCyc: This pathway has been computationally predicted to exist in Arabidopsis thaliana and has been filtered through a preliminary screen of human curation, during which it was assessed, based on various cues found in the literature (e.g.: chemical compounds found in Arabidopsis; mention of pathway/reactions), that the pathway might be relevant in Arabidopsis. Nevertheless, its existence in Arabidopsis requires to be experimentally ascertained. Further curation will ensue to confirm the first pass of validation.

Steps:
[L-aspartate biosynthesis]
1. oxaloacetate + L-glutamate <=> L-aspartate + 2-oxoglutarate (EC 2.6.1.1; ASPAMINOTRANS-RXN)
   enzyme: aspartate transaminase, encoded by Sphfalx05G098700, Sphfalx05G143100, Sphfalx02G100200, Sphfalx05G011000
[L-homoserine biosynthesis]
2. L-aspartate + ATP => L-aspartyl-4-phosphate + ADP (EC 2.7.2.4; ASPARTATEKIN-RXN)
   enzyme: aspartate kinase, encoded by Sphfalx13G077200, Sphfalx02G006500, Sphfalx02G071600
3. L-aspartyl-4-phosphate + NADPH + H+ <=> L-aspartate 4-semialdehyde + phosphate + NADP+ (EC 1.2.1.11; ASPARTATE-SEMIALDEHYDE-DEHYDROGENASE-RXN)
   enzyme: aspartate-semialdehyde dehydrogenase, encoded by Sphfalx02G168100
4. L-aspartate 4-semialdehyde + NAD(P)H + H+ => L-homoserine + NAD(P)+ (EC 1.1.1.3; HOMOSERDEHYDROG-RXN)
   enzyme: homoserine dehydrogenase, encoded by Sphfalx13G077200, Sphfalx02G006500
[L-threonine biosynthesis]
5. L-homoserine + ATP => H+ + O-phospho-L-homoserine + ADP (EC 2.7.1.39; HOMOSERKIN-RXN)
   enzyme: homoserine kinase, encoded by Sphfalx01G071600, Sphfalx01G152800
6. O-phospho-L-homoserine + H2O => phosphate + L-threonine (EC 4.2.3.1; THRESYN-RXN)
   enzyme: threonine synthase, encoded by Sphfalx08G031100, Sphfalx08G141600, Sphfalx12G013800
[L-isoleucine biosynthesis I (from threonine)]
7. L-threonine => (Z)-2-aminobutenoate + H2O (RXN-15122)
   enzyme: threonine deaminase, encoded by Sphfalx13G107400, Sphfalx16G011400, Sphfalx09G063100, Sphfalx09G064900, Sphfalx03G035300, Sphfalx18G044900, Sphfalx19G008300, Sphfalx04G141400
8. (Z)-2-aminobutenoate => 2-iminobutanoate (RXN-15121; spontaneous)
9. 2-iminobutanoate + H2O => 2-oxobutanoate + ammonium (EC 3.5.99.10; RXN-15123; spontaneous)
   follows step 7
10. H+ + pyruvate + 2-oxobutanoate => (S)-2-aceto-2-hydroxybutanoate + CO2 (EC 2.2.1.6; ACETOOHBUTSYN-RXN)
   no enzyme is linked to this step in the database
   follows step 7
11. H+ + (S)-2-aceto-2-hydroxybutanoate + NADPH => (R)-2,3-dihydroxy-3-methylpentanoate + NADP+ (EC 1.1.1.86; ACETOOHBUTREDUCTOISOM-RXN)
   no enzyme is linked to this step in the database
12. (R)-2,3-dihydroxy-3-methylpentanoate => (3S)-3-methyl-2-oxopentanoate + H2O (EC 4.2.1.9; DIHYDROXYMETVALDEHYDRAT-RXN)
   no enzyme is linked to this step in the database
13. L-glutamate + (3S)-3-methyl-2-oxopentanoate => L-isoleucine + 2-oxoglutarate (EC 2.6.1.42; BRANCHED-CHAINAMINOTRANSFERILEU-RXN)
   no enzyme is linked to this step in the database

Genes (21): Sphfalx05G098700, Sphfalx05G143100, Sphfalx02G100200, Sphfalx05G011000, Sphfalx13G077200, Sphfalx02G006500, Sphfalx02G071600, Sphfalx02G168100, Sphfalx01G071600, Sphfalx01G152800, Sphfalx08G031100, Sphfalx08G141600, Sphfalx12G013800, Sphfalx13G107400, Sphfalx16G011400, Sphfalx09G063100, Sphfalx09G064900, Sphfalx03G035300, Sphfalx18G044900, Sphfalx19G008300, Sphfalx04G141400
